Mitochondrial fatty acid beta-oxidation in Aramus guarauna

Class: Lipid metabolism. Proteins placed by automatic annotation (unreviewed entries).

Member: long-chain-acyl-CoA dehydrogenase (EC 1.3.8.8). Genes: Acadl (ARAGUA_R12636, A0A7L1SWD2)
  hexanoyl-CoA + oxidized [electron-transfer flavoprotein] + H(+) = (2E)-hexenoyl-CoA + reduced [electron-transfer flavoprotein] [RHEA:43464]
  tetradecanoyl-CoA + oxidized [electron-transfer flavoprotein] + H(+) = (2E)-tetradecenoyl-CoA + reduced [electron-transfer flavoprotein] [RHEA:47316]
  oxidized [electron-transfer flavoprotein] + hexadecanoyl-CoA + H(+) = (2E)-hexadecenoyl-CoA + reduced [electron-transfer flavoprotein] [RHEA:43448]
  dodecanoyl-CoA + oxidized [electron-transfer flavoprotein] + H(+) = (2E)-dodecenoyl-CoA + reduced [electron-transfer flavoprotein] [RHEA:47296]
  decanoyl-CoA + oxidized [electron-transfer flavoprotein] + H(+) = (2E)-decenoyl-CoA + reduced [electron-transfer flavoprotein] [RHEA:48176]
  octanoyl-CoA + oxidized [electron-transfer flavoprotein] + H(+) = (2E)-octenoyl-CoA + reduced [electron-transfer flavoprotein] [RHEA:48180]
  a long-chain 2,3-saturated fatty acyl-CoA + oxidized [electron-transfer flavoprotein] + H(+) = a long-chain (2E)-enoyl-CoA + reduced [electron-transfer flavoprotein] [RHEA:17721]
  octadecanoyl-CoA + oxidized [electron-transfer flavoprotein] + H(+) = (2E)-octadecenoyl-CoA + reduced [electron-transfer flavoprotein] [RHEA:47240]
  oxidized [electron-transfer flavoprotein] + (9Z)-octadecenoyl-CoA + H(+) = (2E,9Z)-octadecadienoyl-CoA + reduced [electron-transfer flavoprotein] [RHEA:47300]
  eicosanoyl-CoA + oxidized [electron-transfer flavoprotein] + H(+) = (2E)-eicosenoyl-CoA + reduced [electron-transfer flavoprotein] [RHEA:47236]
  docosanoyl-CoA + oxidized [electron-transfer flavoprotein] + H(+) = (2E)-docosenoyl-CoA + reduced [electron-transfer flavoprotein] [RHEA:47228]
  (5Z)-tetradecenoyl-CoA + oxidized [electron-transfer flavoprotein] + H(+) = (2E,5Z)-tetradecadienoyl-CoA + reduced [electron-transfer flavoprotein] [RHEA:47448]
  tetracosanoyl-CoA + oxidized [electron-transfer flavoprotein] + H(+) = (2E)-tetracosenoyl-CoA + reduced [electron-transfer flavoprotein] [RHEA:47232]
